Protoheme biosynthesis in Jiella endophytica

Class: Porphyrin-containing compound metabolism. Proteins placed by automatic annotation (unreviewed entries).

Sub-pathway: protoheme from protoporphyrin-IX
Step 1 of 1: protoporphyrin ferrochelatase (EC 4.98.1.1); coproporphyrin ferrochelatase (EC 4.99.1.9). Genes: hemH (E3C22_23580, A0A4Y8R9J0)
  heme b + 2 H(+) = protoporphyrin IX + Fe(2+) [RHEA:22584]
  Fe-coproporphyrin III + 2 H(+) = coproporphyrin III + Fe(2+) [RHEA:49572]
